Integrated stress response (ISR) signaling pathway - Aliiphycobium algicola
KEGG pathway aalc04156
Organism: Aliiphycobium algicola (Prokaryotes > Bacteria > Alphaproteobacteria > Aliiphycobium)
Genes are placed on KEGG's reference pathway by orthology. The organism may not use every step.
Only part of this genome's gene assignments is listed here.
Class: Cellular Processes > Cell growth and death

[Genes]
  dnaK (U5922_014675): molecular chaperone DnaK [K04043]
  groL (U5922_001205): chaperonin GroEL [K04077; EC 5.6.1.7]
